A KEGG organism pathway
Organism: Brachybacterium vulturis (Prokaryotes > Bacteria > Actinomycetota > Brachybacterium)
The steps and any description are KEGG's general ones. This genome's genes are matched to them by orthology.
Only part of this genome's gene assignments is listed here.

Reactions:
* Sulfatide => Galactosylceramide. Sulfatide + H2O <=> Galactosylceramide + Sulfate (R04856, EC 3.1.6.1, 3.1.6.8). Catalysed by arylsulfatase: CFK38_00615, CFK38_16445; arylsulfatase A: CFK38_02205.
* Lactosylceramide => Glucosylceramide. Lactosylceramide + H2O <=> Glucosylceramide + D-Galactose (R03355, EC 3.2.1.23). Catalysed by beta-galactosidase: CFK38_01920, CFK38_05350.
* Lactosylceramide sulfate => Lactosylceramide. Lactosylceramide sulfate + H2O <=> Lactosylceramide + Sulfate (R12961, EC 3.1.6.8). Catalysed by arylsulfatase A: CFK38_02205.
* Gangliotriaosylceramide-II3 sulfate => Lactosylceramide sulfate. Gangliotriaosylceramide-II3 sulfate + H2O <=> Lactosylceramide sulfate + N-Acetyl-D-galactosamine (R12963, EC 3.2.1.52). Catalysed by hexosaminidase: CFK38_05490, CFK38_08025, CFK38_08935, CFK38_16755.
* GM4 => Galactosylceramide. Galactosylceramide + N-Acetylneuraminate <=> GM4 + H2O (R04018, EC 3.2.1.18). Catalysed by sialidase-1: CFK38_15420, CFK38_15425.
* Globoside => alpha-D-Galactosyl-(1->4)-beta-D-galactosyl-(1->4)-beta-D-glucosyl-(1<->1)-ceramide. alpha-D-Galactosyl-(1->4)-beta-D-galactosyl-(1->4)-beta-D-glucosyl-(1<->1)-ceramide + N-Acetyl-D-galactosamine <=> Globoside + H2O (R04184, EC 3.2.1.52). Catalysed by hexosaminidase: CFK38_05490, CFK38_08025, CFK38_08935, CFK38_16755.
* N-Acetyl-D-galactosaminyl-(N-acetylneuraminyl)-D-galactosyl-D-glucosylceramide => GM3. N-Acetyl-D-galactosaminyl-(N-acetylneuraminyl)-D-galactosyl-D-glucosylceramide + H2O <=> GM3 + N-Acetyl-D-galactosamine (R04586, EC 3.2.1.52). Catalysed by hexosaminidase: CFK38_05490, CFK38_08025, CFK38_08935, CFK38_16755.
* GM3 => Lactosylceramide. Lactosylceramide + N-Acetylneuraminate <=> GM3 + H2O (R03491, EC 3.2.1.18). Catalysed by sialidase-1: CFK38_15420, CFK38_15425.
* GA2 => Lactosylceramide. GA2 + H2O <=> Lactosylceramide + N-Acetyl-D-galactosamine (R03492, EC 3.2.1.52). Catalysed by hexosaminidase: CFK38_05490, CFK38_08025, CFK38_08935, CFK38_16755.

Name of this pathway: Sphingolipid metabolism - Brachybacterium vulturis
KEGG pathway brz00600
Class: Metabolism > Lipid metabolism
